Cytoskeleton organisation > microtubular network > microtubule dynamics > cortical microtubule organisation
Phyllostachys edulis, MapMan bin assignment (PLAZA 5.0)

Identifier: 20.1.5.4
Parent bin: Cytoskeleton organisation > microtubular network > microtubule dynamics
Child terms with annotated genes: Cytoskeleton organisation > microtubular network > microtubule dynamics > cortical microtubule organisation > Exocyst complex recruiting factor (VETH) (6); Cytoskeleton organisation > microtubular network > microtubule dynamics > cortical microtubule organisation > regulatory protein (CORD) (15); Cytoskeleton organisation > microtubular network > microtubule dynamics > cortical microtubule organisation > regulatory protein (IPGA) (4)

Cytoskeleton organisation > microtubular network > microtubule dynamics > cortical microtubule organisation > Exocyst complex recruiting factor (VETH) (6):
PH02Gene17730, PH02Gene35965, PH02Gene12780, PH02Gene35245, PH02Gene32391, PH02Gene48012

Cytoskeleton organisation > microtubular network > microtubule dynamics > cortical microtubule organisation > regulatory protein (CORD) (15):
PH02Gene07175, PH02Gene17541, PH02Gene40892, PH02Gene25990, PH02Gene48859, PH02Gene19544, PH02Gene41049, PH02Gene19653, PH02Gene04718, PH02Gene05496, PH02Gene25035, PH02Gene22110, PH02Gene21124, PH02Gene23644, PH02Gene13291

Cytoskeleton organisation > microtubular network > microtubule dynamics > cortical microtubule organisation > regulatory protein (IPGA) (4):
PH02Gene04194, PH02Gene14537, PH02Gene22249, PH02Gene31000
